Organism: Aquimarina amphilecti. Proteins placed by automatic annotation (unreviewed entries).

Sub-pathway: L-cysteine from L-serine
Step 2 of 2: cysteine synthase (EC 2.5.1.47). Genes: SAMN04487910_0457 (A0A1H7GS22)
  O-acetyl-L-serine + hydrogen sulfide = L-cysteine + acetate [RHEA:14829]

Pathway: L-cysteine biosynthesis (amino-acid biosynthesis) in Aquimarina amphilecti.
